Peptidoglycan biosynthesis in Streptomyces xiamenensis

Class: Cell wall biogenesis. Proteins placed by automatic annotation (unreviewed entries).

Member: D-alanine--D-alanine ligase (EC 6.3.2.4). Genes: ddl (SXIM_54620, A0A0F7CQR0), ddl (SXIM_43750, A0A0F7FZR8)
  2 D-alanine + ATP = D-alanyl-D-alanine + ADP + phosphate + H(+) [RHEA:11224]
Member: UDP-N-acetylmuramate dehydrogenase (EC 1.3.1.98). Genes: murB (SXIM_21220, A0A0F7CNU2)
  UDP-N-acetyl-alpha-D-muramate + NADP(+) = UDP-N-acetyl-3-O-(1-carboxyvinyl)-alpha-D-glucosamine + NADPH + H(+) [RHEA:12248]
Member: UDP-N-acetylmuramoyl-L-alanine--D-glutamate ligase (EC 6.3.2.9). Genes: murD (SXIM_10260, A0A0F7FR40)
  UDP-N-acetyl-alpha-D-muramoyl-L-alanine + D-glutamate + ATP = UDP-N-acetyl-alpha-D-muramoyl-L-alanyl-D-glutamate + ADP + phosphate + H(+) [RHEA:16429]
Member: UDP-N-acetylglucosamine 1-carboxyvinyltransferase (EC 2.5.1.7). Genes: murA (SXIM_38700, A0A0F7FXR3)
  phosphoenolpyruvate + UDP-N-acetyl-alpha-D-glucosamine = UDP-N-acetyl-3-O-(1-carboxyvinyl)-alpha-D-glucosamine + phosphate [RHEA:18681]
Member: UDP-N-acetylmuramate--L-alanine ligase (EC 6.3.2.8). Genes: murC (SXIM_46620, A0A0F7CQA0)
  UDP-N-acetyl-alpha-D-muramate + L-alanine + ATP = UDP-N-acetyl-alpha-D-muramoyl-L-alanine + ADP + phosphate + H(+) [RHEA:23372]
Member: UDP-N-acetylmuramoyl-L-alanyl-D-glutamate--2,6-diaminopimelate ligase (EC 6.3.2.13). Genes: murE (SXIM_10290, A0A0F7FS85)
  UDP-N-acetyl-alpha-D-muramoyl-L-alanyl-D-glutamate + meso-2,6-diaminopimelate + ATP = UDP-N-acetyl-alpha-D-muramoyl-L-alanyl-gamma-D-glutamyl-meso-2,6-diaminopimelate + ADP + phosphate + H(+) [RHEA:23676]
Member: UDP-N-acetylmuramoyl-tripeptide--D-alanyl-D-alanine ligase (EC 6.3.2.10). Genes: murF (SXIM_10280, A0A0F7FQY0)
  D-alanyl-D-alanine + UDP-N-acetyl-alpha-D-muramoyl-L-alanyl-gamma-D-glutamyl-meso-2,6-diaminopimelate + ATP = UDP-N-acetyl-alpha-D-muramoyl-L-alanyl-gamma-D-glutamyl-meso-2,6-diaminopimeloyl-D-alanyl-D-alanine + ADP + phosphate + H(+) [RHEA:28374]
Member: phospho-N-acetylmuramoyl-pentapeptide-transferase (EC 2.7.8.13). Genes: mraY (SXIM_10270, A0A0F7CN73)
  UDP-N-acetyl-alpha-D-muramoyl-L-alanyl-gamma-D-glutamyl-meso-2,6-diaminopimeloyl-D-alanyl-D-alanine + di-trans,octa-cis-undecaprenyl phosphate = di-trans,octa-cis-undecaprenyl diphospho-N-acetyl-alpha-D-muramoyl-L-alanyl-D-glutamyl-meso-2,6-diaminopimeloyl-D-alanyl-D-alanine + UMP [RHEA:28386]
Member: undecaprenyldiphospho-muramoylpentapeptide beta-N-acetylglucosaminyltransferase (EC 2.4.1.227). Genes: murG (SXIM_10240, A0A0F7FQK7)
  di-trans,octa-cis-undecaprenyl diphospho-N-acetyl-alpha-D-muramoyl-L-alanyl-D-glutamyl-meso-2,6-diaminopimeloyl-D-alanyl-D-alanine + UDP-N-acetyl-alpha-D-glucosamine = di-trans,octa-cis-undecaprenyl diphospho-[N-acetyl-alpha-D-glucosaminyl-(1->4)]-N-acetyl-alpha-D-muramoyl-L-alanyl-D-glutamyl-meso-2,6-diaminopimeloyl-D-alanyl-D-alanine + UDP + H(+) [RHEA:31227]
Member: lipid II isoglutaminyl synthase (glutamine-hydrolyzing) (EC 6.3.5.13); glutaminase (EC 3.5.1.2). Genes: gatD (SXIM_51870, A0A0F7CQK5)
  beta-D-GlcNAc-(1->4)-Mur2Ac(oyl-L-Ala-gamma-D-Glu-L-Lys-D-Ala-D-Ala)-di-trans,octa-cis-undecaprenyl diphosphate + L-glutamine + ATP + H2O = beta-D-GlcNAc-(1->4)-Mur2Ac(oyl-L-Ala-D-isoglutaminyl-L-Lys-D-Ala-D-Ala)-di-trans,octa-cis-undecaprenyl diphosphate + L-glutamate + ADP + phosphate + H(+) [RHEA:57928]
  L-glutamine + H2O = L-glutamate + NH4(+) [RHEA:15889]
Member: lipid II isoglutaminyl synthase (glutamine-hydrolyzing) (EC 6.3.5.13). Genes: murT (SXIM_51860, A0A0F7G045)
  beta-D-GlcNAc-(1->4)-Mur2Ac(oyl-L-Ala-gamma-D-Glu-L-Lys-D-Ala-D-Ala)-di-trans,octa-cis-undecaprenyl diphosphate + L-glutamine + ATP + H2O = beta-D-GlcNAc-(1->4)-Mur2Ac(oyl-L-Ala-D-isoglutaminyl-L-Lys-D-Ala-D-Ala)-di-trans,octa-cis-undecaprenyl diphosphate + L-glutamate + ADP + phosphate + H(+) [RHEA:57928]
  beta-D-GlcNAc-(1->4)-Mur2Ac(oyl-L-Ala-gamma-D-O-P-Glu-L-Lys-D-Ala-D-Ala)-di-trans,octa-cis-undecaprenyl diphosphate + NH4(+) = beta-D-GlcNAc-(1->4)-Mur2Ac(oyl-L-Ala-D-isoglutaminyl-L-Lys-D-Ala-D-Ala)-di-trans,octa-cis-undecaprenyl diphosphate + phosphate + H(+) [RHEA:57932]
  beta-D-GlcNAc-(1->4)-Mur2Ac(oyl-L-Ala-gamma-D-Glu-L-Lys-D-Ala-D-Ala)-di-trans,octa-cis-undecaprenyl diphosphate + ATP = beta-D-GlcNAc-(1->4)-Mur2Ac(oyl-L-Ala-gamma-D-O-P-Glu-L-Lys-D-Ala-D-Ala)-di-trans,octa-cis-undecaprenyl diphosphate + ADP [RHEA:59488]
Other members. Genes: SXIM_10830 (A0A0F7FR74), SXIM_28150 (A0A0F7FUW9), SXIM_35390 (A0A0F7FWX0), SXIM_42680 (A0A0F7FY47)
